Klebsiella pneumoniae KP20194c5
===============================

Carbohydrate-active enzymes of this genome, by CAZy family (locus or protein name [GenBank protein]).
Taxonomy ID: 573
Lineage: cellular organisms; Bacteria; Pseudomonadati; Pseudomonadota; Gammaproteobacteria; Enterobacterales; Enterobacteriaceae; Klebsiella; complex; Klebsiella pneumoniae
Glycoside Hydrolases (GH) in 75 proteins; GlycosylTransferases (GT) in 43 proteins; Polysaccharide Lyases (PL) in 1 proteins; Carbohydrate Esterases (CE) in 5 proteins; Carbohydrate-Binding Modules (CBM) in 13 proteins

GH1
  HUS05_04410 [QKT57474.1]
  HUS05_04820 [QKT57548.1]
  HUS05_08470 (AscB) [QKT58233.1]
  HUS05_11960 [QKT58851.1]
  HUS05_05760 [QKT57730.1]
  HUS05_07200 [QKT57997.1]
  HUS05_05675 [QKT57713.1]
  HUS05_18600 [QKT60068.1]
GH2
  HUS05_13895 [QKT59207.1]
GH3
  HUS05_17100 (NagZ) [QKT59797.1]
  HUS05_08510 (BglX) [QKT58241.1]
GH4
  HUS05_24145 [QKT61077.1]
  HUS05_00490 [QKT56741.1]
  HUS05_15960 [QKT59587.1]
  HUS05_13460 [QKT59124.1]
  HUS05_00115 [QKT56674.1]
  HUS05_24870 [QKT61210.1]
  HUS05_15390 [QKT59485.1]
GH5+CBM35
  HUS05_05670 [QKT57712.1]
GH8
  HUS05_01155 [QKT56866.1]
  HUS05_01195 (BcsZ) [QKT56873.1]
GH13
  HUS05_12615 [QKT58975.1]
  HUS05_24135 (TreC) [QKT61075.1]
  HUS05_00910 [QKT56819.1]
  HUS05_09535 (AmyA) [QKT58421.1]
GH18
  HUS05_16175 [QKT59629.1]
GH19
  HUS05_07135 [QKT57984.1]
GH23
  HUS05_23110 (SltY) [QKT60895.1]
  HUS05_10145 (EmtA) [QKT58532.1]
  HUS05_15075 [QKT59428.1]
  HUS05_25165 [QKT61266.1]
  HUS05_04070 (MltC) [QKT61597.1]
  HUS05_06635 (MltF) [QKT57888.1]
GH23+CBM50+CBM50
  HUS05_21885 (MltD) [QKT60673.1]
GH24
  HUS05_15170 [QKT59444.1]
  HUS05_06205 [QKT57812.1]
  HUS05_16620 [QKT59710.1]
  HUS05_18320 [QKT60018.1]
GH31
  HUS05_00480 (YicI) [QKT56739.1]
  HUS05_18575 [QKT60063.1]
GH32
  HUS05_04760 [QKT61606.1]
  HUS05_20345 [QKT60385.1]
GH33
  HUS05_13775 [QKT59185.1]
GH36
  HUS05_26390 [QKT61480.1]
GH37
  HUS05_01255 (TreF) [QKT56884.1]
  HUS05_10155 [QKT58534.1]
GH39
  HUS05_08855 [QKT58307.1]
GH42
  HUS05_20790 [QKT60466.1]
GH43
  HUS05_22475 [QKT60773.1]
GH43+CBM91
  HUS05_23820 [QKT61018.1]
  HUS05_03630 [QKT57333.1]
GH53
  HUS05_20795 [QKT60467.1]
GH77
  HUS05_01675 (MalQ) [QKT56966.1]
GH78
  HUS05_12345 [QKT58925.1]
  HUS05_12690 [QKT58988.1]
GH102
  HUS05_05180 (MltA) [QKT57616.1]
GH103
  HUS05_05840 (MltB) [QKT57746.1]
GH105
  HUS05_09700 [QKT58448.1]
GH108
  HUS05_16810 [QKT59743.1]
  HUS05_15510 [QKT59504.1]
GH186
  HUS05_17310 (MdoG) [QKT59833.1]
  HUS05_12050 [QKT58869.1]
GHnc
  HUS05_28120 [QKT62006.1]
  HUS05_03815 [QKT57365.1]
  HUS05_09285 [QKT58383.1]
  HUS05_00915 [QKT56820.1]
  HUS05_15445 [QKT59495.1]
  HUS05_28625 [QKT62094.1]
  HUS05_29180 [QKT62197.1]
  HUS05_17145 (YceG) [QKT59805.1]
GT2
  HUS05_08965 [QKT58328.1]
  HUS05_01135 (BcsA) [QKT56862.1]
  HUS05_24810 (PgaC) [QKT61198.1]
  HUS05_00715 [QKT56783.1]
  HUS05_00780 [QKT56796.1]
  HUS05_08840 [QKT58304.1]
  HUS05_01185 (BcsA) [QKT61574.1]
  HUS05_17305 (MdoH) [QKT59832.1]
  HUS05_01370 (ArnC) [QKT56907.1]
  HUS05_08955 [QKT58326.1]
  HUS05_00705 [QKT56781.1]
GT4
  HUS05_08860 [QKT58308.1]
  HUS05_00725 [QKT56785.1]
  HUS05_08960 [QKT58327.1]
  HUS05_08850 [QKT58306.1]
  HUS05_00720 [QKT56784.1]
GT5
  HUS05_01625 (GlgA) [QKT56956.1]
GT9
  HUS05_00730 (RfaQ) [QKT56786.1]
  HUS05_16285 [QKT61715.1]
  HUS05_00760 (RfaF) [QKT56792.1]
  HUS05_00755 (RfaC) [QKT56791.1]
  HUS05_00740 [QKT56788.1]
GT19
  HUS05_22040 (LpxB) [QKT60696.1]
GT20
  HUS05_09685 (OtsA) [QKT58445.1]
GT26
  HUS05_25925 (RffM) [QKT61395.1]
GT28
  HUS05_22575 (MurG) [QKT60793.1]
GT30
  HUS05_00710 (WaaA) [QKT56782.1]
GT35
  HUS05_01670 (MalP) [QKT56965.1]
  HUS05_01630 (GlgP) [QKT56957.1]
GT51
  HUS05_01770 (MrcA) [QKT56985.1]
  HUS05_22195 (MrcB) [QKT60724.1]
  HUS05_06805 (PbpC) [QKT57921.1]
  HUS05_02610 (MtgA) [QKT57145.1]
GT56
  HUS05_25935 [QKT61397.1]
GT73
  HUS05_00750 [QKT56790.1]
GT83
  HUS05_01385 (ArnT) [QKT56910.1]
GT111+GT8
  HUS05_08945 [QKT58324.1]
GT119
  HUS05_22580 (FtsW) [QKT60794.1]
  HUS05_19505 (MrdB) [QKT60225.1]
GT120
  HUS05_25930 (WzyE) [QKT61396.1]
GT121
  HUS05_00745 [QKT56789.1]
GTnc
  HUS05_08845 [QKT58305.1]
PL22
  HUS05_04730 [QKT57532.1]
CE4
  HUS05_12905 (PuuE) [QKT59027.1]
CE4+GH153
  HUS05_24805 (PgaB) [QKT61197.1]
CE8
  HUS05_18905 [QKT60128.1]
CE9
  HUS05_19345 (NagA) [QKT60203.1]
CE11
  HUS05_22545 (LpxC) [QKT60787.1]
CBM34+GH13
  HUS05_21240 (MalZ) [QKT60554.1]
CBM41+CBM48+GH13
  HUS05_22215 (PulA) [QKT60727.1]
CBM48+GH13
  HUS05_01610 (GlgB) [QKT56953.1]
  HUS05_01615 (GlgX) [QKT56954.1]
CBM50
  HUS05_04480 [QKT57487.1]
  HUS05_05495 (NlpD) [QKT57677.1]
  HUS05_13240 (LysM) [QKT59088.1]
  HUS05_09790 (MepM) [QKT58466.1]